# RNA biosynthesis > transcriptional regulation > Homeobox  transcription factor superfamily > transcription factor (HD-ZIP III)

Organism: Salvia bowleyana
Source: MapMan bin assignment (PLAZA 5.0)

Genes assigned to this bin (7):
- SalBow2G0756
- SalBow3G1335
- SalBow3G1662
- SalBow3G1975
- SalBow4G1575
- SalBow7G4132
- SalBow8G4875

Identifier: 15.5.3.2
Parent bin: RNA biosynthesis > transcriptional regulation > Homeobox  transcription factor superfamily
